Protoheme biosynthesis in Dyadobacter jejuensis

Class: Porphyrin-containing compound metabolism. Proteins placed by automatic annotation (unreviewed entries).

Sub-pathway: protoheme from protoporphyrin-IX
Step 1 of 1: protoporphyrin ferrochelatase (EC 4.98.1.1); coproporphyrin ferrochelatase (EC 4.99.1.9). Genes: hemH (CLV98_101471, A0A316AUC3)
  heme b + 2 H(+) = protoporphyrin IX + Fe(2+) [RHEA:22584]
  Fe-coproporphyrin III + 2 H(+) = coproporphyrin III + Fe(2+) [RHEA:49572]
